Clusters of the STRING functional association network
Organism: Bermanella marisrubri

Glutamine family amino acid biosynthetic process, and Glutamate dehydrogenase [NAD(P)+] activity: PutA (Delta 1-pyrroline-5-carboxylate dehydrogenase); proB (Gamma-glutamyl kinase); proA (Gamma-glutamyl phosphate reductase); EAT13643.1 (COG0436 Aspartate/tyrosine/aromatic aminotransferase); EAT13746.1 (COG2902 NAD-specific glutamate dehydrogenase); PutP (Sodium/proline symporter); PutA-2 (Delta 1-pyrroline-5-carboxylate dehydrogenase); EAT13907.1 (Glutamate--ammonia ligase); EAT13909.1 (COG0174 Glutamine synthetase); GdhA (COG0334 Glutamate dehydrogenase/leucine dehydrogenase); EAT12418.1 (COG0493 NADPH-dependent glutamate synthase beta chain and related oxid); GltB (COG0067 Glutamate synthase domain 1); GlnA (COG0174 Glutamine synthetase)
Ribosome: RpsA (Ribosomal protein S1); infA (Translation initiation factor IF-1); rpsB (COG0052 Ribosomal protein S2); rpsO (Ribosomal protein S15); RplM (COG0102 Ribosomal protein L13); rplQ (COG0203 Ribosomal protein L17); rpsD (Ribosomal protein S4); rpsK (30S ribosomal protein S11); rpsM (Ribosomal protein S13); rpmJ (COG0257 Ribosomal protein L36); rplO (50S ribosomal protein L15); rpmD (COG1841 Ribosomal protein L30/L7E); rpsE (Ribosomal protein S5); rplR (50S ribosomal protein L18); rplF (50S ribosomal protein L6); rpsH (30S ribosomal protein S8); rpsN (Ribosomal protein S14); rplE (Ribosomal protein L5); rplX (Ribosomal protein L24); rplN (Ribosomal protein L14); rpsQ (30S ribosomal protein S17); rpmC (COG0255 Ribosomal protein L29); rplP (50S ribosomal protein L16); rpsC (Ribosomal protein S3); rplV (Ribosomal protein L22); rpsS (Ribosomal protein S19); rplB (50S ribosomal protein L2); rplW (Ribosomal protein L23); rplD (Ribosomal protein L4); rplC (50S ribosomal protein L3); rpsJ (Ribosomal protein S10); tuf (Elongation factor Tu); fusA-2 (Translation elongation factor G); rpsG (Ribosomal protein S7); rpsL (30S ribosomal protein S12); rplJ (Ribosomal protein L10); rplA (50S ribosomal protein L1)
Oxidoreductase activity, acting on the CH-NH2 group of donors, NAD or NADP as acceptor, and Ammonia ligase activity: EAT13907.1 (Glutamate--ammonia ligase); EAT13909.1 (COG0174 Glutamine synthetase); GdhA (COG0334 Glutamate dehydrogenase/leucine dehydrogenase); EAT12418.1 (COG0493 NADPH-dependent glutamate synthase beta chain and related oxid); GltB (COG0067 Glutamate synthase domain 1)
Proline metabolic process: PutA (Delta 1-pyrroline-5-carboxylate dehydrogenase); proB (Gamma-glutamyl kinase); proA (Gamma-glutamyl phosphate reductase); PutP (Sodium/proline symporter); PutA-2 (Delta 1-pyrroline-5-carboxylate dehydrogenase)
Arginine metabolism: astB (Succinylarginine dihydrolase); AstD (Succinylglutamic semialdehyde dehydrogenase); EAT10813.1 (COG3138 Arginine/ornithine N-succinyltransferase beta subunit); AstA (COG3138 Arginine/ornithine N-succinyltransferase beta subunit); argD (Bifunctional N-succinyldiaminopimelate-aminotransferase/acetylornithin); astE (Succinylglutamate desuccinylase)
rRNA-binding: infA (Translation initiation factor IF-1); rpsB (COG0052 Ribosomal protein S2); rpsO (Ribosomal protein S15); RplM (COG0102 Ribosomal protein L13); rpsK (30S ribosomal protein S11); rpsM (Ribosomal protein S13); rplO (50S ribosomal protein L15); rpmD (COG1841 Ribosomal protein L30/L7E); rpsE (Ribosomal protein S5); rplR (50S ribosomal protein L18); rplF (50S ribosomal protein L6); rpsH (30S ribosomal protein S8); rpsN (Ribosomal protein S14); rplE (Ribosomal protein L5); rplX (Ribosomal protein L24); rplN (Ribosomal protein L14); rpsQ (30S ribosomal protein S17); rpmC (COG0255 Ribosomal protein L29); rplP (50S ribosomal protein L16); rpsC (Ribosomal protein S3); rplV (Ribosomal protein L22); rpsS (Ribosomal protein S19); rplB (50S ribosomal protein L2); rplW (Ribosomal protein L23); rplD (Ribosomal protein L4); rplC (50S ribosomal protein L3); rpsJ (Ribosomal protein S10); rpsL (30S ribosomal protein S12); rplJ (Ribosomal protein L10); rplA (50S ribosomal protein L1)
Arginine biosynthesis, and Lysine biosynthetic process: EAT13147.1 (COG0436 Aspartate/tyrosine/aromatic aminotransferase); ArgF (Ornithine carbamoyltransferase); argD-2 (COG4992 Ornithine/acetylornithine aminotransferase); EAT10810.1 (COG1027 Aspartate ammonia-lyase); EAT11518.1 (COG0527 Aspartokinases); argG (COG0137 Argininosuccinate synthase); argJ (Arginine biosynthesis bifunctional protein ArgJ); dapA (Dihydrodipicolinate synthase); argA (N-acetylglutamate synthase); asd (Aspartate-semialdehyde dehydrogenase); EAT13732.1 (COG0252 L-asparaginase/archaeal Glu-tRNAGln amidotransferase subunit D); argC (N-acetyl-gamma-glutamyl-phosphate reductase); EAT11344.1 (COG0527 Aspartokinases); dapB (Dihydrodipicolinate reductase); argB (Acetylglutamate kinase); argH (COG0165 Argininosuccinate lyase); dapF (Diaminopimelate epimerase); lysA (Putative diaminopimelate decarboxylase); EAT13048.1 (Hypothetical protein)
Arginine biosynthesis, and CASTOR, ACT domain: EAT13147.1 (COG0436 Aspartate/tyrosine/aromatic aminotransferase); ArgF (Ornithine carbamoyltransferase); argD-2 (COG4992 Ornithine/acetylornithine aminotransferase); EAT10810.1 (COG1027 Aspartate ammonia-lyase); EAT11518.1 (COG0527 Aspartokinases); argG (COG0137 Argininosuccinate synthase); argJ (Arginine biosynthesis bifunctional protein ArgJ); argA (N-acetylglutamate synthase); asd (Aspartate-semialdehyde dehydrogenase); EAT13732.1 (COG0252 L-asparaginase/archaeal Glu-tRNAGln amidotransferase subunit D); argC (N-acetyl-gamma-glutamyl-phosphate reductase); EAT11344.1 (COG0527 Aspartokinases); argB (Acetylglutamate kinase); argH (COG0165 Argininosuccinate lyase)
Arginine biosynthetic process: ArgF (Ornithine carbamoyltransferase); argG (COG0137 Argininosuccinate synthase); argJ (Arginine biosynthesis bifunctional protein ArgJ); argA (N-acetylglutamate synthase); argC (N-acetyl-gamma-glutamyl-phosphate reductase); argB (Acetylglutamate kinase); argH (COG0165 Argininosuccinate lyase)
Large ribosomal subunit, and rRNA-binding: RplM (COG0102 Ribosomal protein L13); rplO (50S ribosomal protein L15); rpmD (COG1841 Ribosomal protein L30/L7E); rplR (50S ribosomal protein L18); rplF (50S ribosomal protein L6); rpsH (30S ribosomal protein S8); rplE (Ribosomal protein L5); rplX (Ribosomal protein L24); rplN (Ribosomal protein L14); rpmC (COG0255 Ribosomal protein L29); rplP (50S ribosomal protein L16); rplV (Ribosomal protein L22); rpsS (Ribosomal protein S19); rplB (50S ribosomal protein L2); rplW (Ribosomal protein L23); rplC (50S ribosomal protein L3); rplJ (Ribosomal protein L10); rplA (50S ribosomal protein L1)
rRNA-binding: rpmD (COG1841 Ribosomal protein L30/L7E); rplR (50S ribosomal protein L18); rplF (50S ribosomal protein L6); rpsH (30S ribosomal protein S8); rplE (Ribosomal protein L5); rplX (Ribosomal protein L24); rplN (Ribosomal protein L14); rpmC (COG0255 Ribosomal protein L29); rplP (50S ribosomal protein L16); rpsS (Ribosomal protein S19); rplB (50S ribosomal protein L2); rplW (Ribosomal protein L23); rplC (50S ribosomal protein L3)
Mixed, incl. CASTOR, ACT domain, and Fumarase C C-terminus: EAT13147.1 (COG0436 Aspartate/tyrosine/aromatic aminotransferase); EAT10810.1 (COG1027 Aspartate ammonia-lyase); EAT11518.1 (COG0527 Aspartokinases); asd (Aspartate-semialdehyde dehydrogenase); EAT13732.1 (COG0252 L-asparaginase/archaeal Glu-tRNAGln amidotransferase subunit D); EAT11344.1 (COG0527 Aspartokinases)
rRNA-binding: rpsH (30S ribosomal protein S8); rplE (Ribosomal protein L5); rplN (Ribosomal protein L14); rplP (50S ribosomal protein L16); rpsS (Ribosomal protein S19); rplB (50S ribosomal protein L2); rplC (50S ribosomal protein L3)
Lysine biosynthesis: dapA (Dihydrodipicolinate synthase); dapB (Dihydrodipicolinate reductase); dapF (Diaminopimelate epimerase); lysA (Putative diaminopimelate decarboxylase); EAT13048.1 (Hypothetical protein)
Citrate cycle (TCA cycle), and Valine, leucine and isoleucine biosynthesis: glcB (Malate synthase G); EAT10990.1 (Dihydrolipoamide acetyltransferase); EAT10991.1 (COG0022 Pyruvate/2-oxoglutarate dehydrogenase complex, dehydrogenase (); pdhA (Putative pyruvate dehydrogenase E1 component, alpha subunit); EAT10993.1 (COG0334 Glutamate dehydrogenase/leucine dehydrogenase); oadG (Hypothetical protein); EAT11533.1 (Na+-transporting methylmalonyl-CoA/oxaloacetate decarboxylase, beta su); EAT11564.1 (Acetolactate synthase, large subunit, biosynthetic type); IlvN (COG0440 Acetolactate synthase, small (regulatory) subunit); EAT12032.1 (Tartrate dehydratase alpha subunit/Fumarate hydratase class I, N-termi); EAT12103.1 (Phenazine biosynthesis protein, PhzF family); PrpF (COG2828 Uncharacterized protein conserved in bacteria); AcnD (Aconitate hydratase); prpC (COG0372 Citrate synthase); prpB (PEP phosphonomutase and related enzyme); EAT12108.1 (COG1802 Transcriptional regulators); EAT12109.1 (Hypothetical protein); ppc (Phosphoenolpyruvate carboxylase); EAT12211.1 (Fumarate hydratase); AceF (Pyruvate dehydrogenase complex dihydrolipoamide acetyltransferase); AceE (Pyruvate dehydrogenase complex, dehydrogenase (E1) component); ilvD (COG0129 Dihydroxyacid dehydratase/phosphogluconate dehydratase); leuA (2-isopropylmalate synthase); EAT10802.1 (COG2224 Isocitrate lyase); leuB (3-isopropylmalate dehydrogenase); leuD (3-isopropylmalate dehydratase, small subunit); leuC (3-isopropylmalate dehydratase large subunit); leuA-2 (2-isopropylmalate synthase); sucD (Succinyl-CoA synthetase, alpha subunit); sucC (Succinyl-CoA synthetase, beta subunit); LpdA (COG1249 Pyruvate/2-oxoglutarate dehydrogenase complex, dihydrolipoamid); OdhB (2-oxoglutarate dehydrogenase, E2 component, dihydrolipoamide succinylt); EAT13606.1 (COG0567 2-oxoglutarate dehydrogenase complex, dehydrogenase (E1) compo); EAT13607.1 (COG0479 Succinate dehydrogenase/fumarate reductase, Fe-S protein subun); EAT13608.1 (COG1053 Succinate dehydrogenase/fumarate reductase, flavoprotein subun); SdhD (Succinate dehydrogenase, hydrophobic membrane anchor protein); SdhC (COG2009 Succinate dehydrogenase/fumarate reductase, cytochrome b subun); GltA (COG0372 Citrate synthase); EAT13811.1 (Aconitate hydratase); EAT13813.1 (Aconitate hydratase); EAT13908.1 (COG1012 NAD-dependent aldehyde dehydrogenases); EAT13962.1 (Iron-dependent alcohol dehydrogenase of the multifunctional alcohol de); ackA (Acetate kinase); Pta (Phosphate acetyltransferase); EAT10751.1 (acetyl-CoA carboxylase); OadA-2 (COG5016 Pyruvate/oxaloacetate carboxyltransferase); ilvC (Ketol-acid reductoisomerase); mqo (Malate:quinone-oxidoreductase); EAT12642.1 (Zinc-containing alcohol dehydrogenase family protein); EAT12660.1 (Pyruvate oxidase); EAT12661.1 (COG0477 Permeases of the major facilitator superfamily); EAT11923.1 (Malic enzyme, NAD-binding protein); EAT11025.1 (COG1012 NAD-dependent aldehyde dehydrogenases); pckA (Phosphoenolpyruvate carboxykinase (ATP)); mqo-2 (Malate:quinone-oxidoreductase); EAT12462.1 (COG0115 Branched-chain amino acid aminotransferase/4-amino-4-deoxychor)
Citrate cycle (TCA cycle), and Valine, leucine and isoleucine biosynthesis: glcB (Malate synthase G); EAT10990.1 (Dihydrolipoamide acetyltransferase); EAT10991.1 (COG0022 Pyruvate/2-oxoglutarate dehydrogenase complex, dehydrogenase (); pdhA (Putative pyruvate dehydrogenase E1 component, alpha subunit); EAT10993.1 (COG0334 Glutamate dehydrogenase/leucine dehydrogenase); oadG (Hypothetical protein); EAT11533.1 (Na+-transporting methylmalonyl-CoA/oxaloacetate decarboxylase, beta su); EAT11564.1 (Acetolactate synthase, large subunit, biosynthetic type); IlvN (COG0440 Acetolactate synthase, small (regulatory) subunit); EAT12032.1 (Tartrate dehydratase alpha subunit/Fumarate hydratase class I, N-termi); ppc (Phosphoenolpyruvate carboxylase); EAT12211.1 (Fumarate hydratase); AceF (Pyruvate dehydrogenase complex dihydrolipoamide acetyltransferase); AceE (Pyruvate dehydrogenase complex, dehydrogenase (E1) component); ilvD (COG0129 Dihydroxyacid dehydratase/phosphogluconate dehydratase); leuA (2-isopropylmalate synthase); EAT10802.1 (COG2224 Isocitrate lyase); leuB (3-isopropylmalate dehydrogenase); leuD (3-isopropylmalate dehydratase, small subunit); leuC (3-isopropylmalate dehydratase large subunit); leuA-2 (2-isopropylmalate synthase); sucD (Succinyl-CoA synthetase, alpha subunit); sucC (Succinyl-CoA synthetase, beta subunit); LpdA (COG1249 Pyruvate/2-oxoglutarate dehydrogenase complex, dihydrolipoamid); OdhB (2-oxoglutarate dehydrogenase, E2 component, dihydrolipoamide succinylt); EAT13606.1 (COG0567 2-oxoglutarate dehydrogenase complex, dehydrogenase (E1) compo); EAT13607.1 (COG0479 Succinate dehydrogenase/fumarate reductase, Fe-S protein subun); EAT13608.1 (COG1053 Succinate dehydrogenase/fumarate reductase, flavoprotein subun); SdhD (Succinate dehydrogenase, hydrophobic membrane anchor protein); SdhC (COG2009 Succinate dehydrogenase/fumarate reductase, cytochrome b subun); GltA (COG0372 Citrate synthase); EAT13811.1 (Aconitate hydratase); EAT13813.1 (Aconitate hydratase); EAT13908.1 (COG1012 NAD-dependent aldehyde dehydrogenases); EAT13962.1 (Iron-dependent alcohol dehydrogenase of the multifunctional alcohol de); ackA (Acetate kinase); Pta (Phosphate acetyltransferase); EAT10751.1 (acetyl-CoA carboxylase); OadA-2 (COG5016 Pyruvate/oxaloacetate carboxyltransferase); ilvC (Ketol-acid reductoisomerase); mqo (Malate:quinone-oxidoreductase); EAT12642.1 (Zinc-containing alcohol dehydrogenase family protein); EAT12660.1 (Pyruvate oxidase); EAT12661.1 (COG0477 Permeases of the major facilitator superfamily); EAT11923.1 (Malic enzyme, NAD-binding protein); EAT11025.1 (COG1012 NAD-dependent aldehyde dehydrogenases); pckA (Phosphoenolpyruvate carboxykinase (ATP)); mqo-2 (Malate:quinone-oxidoreductase); EAT12462.1 (COG0115 Branched-chain amino acid aminotransferase/4-amino-4-deoxychor)
Citrate cycle (TCA cycle), and Tyrosine metabolism: glcB (Malate synthase G); EAT10990.1 (Dihydrolipoamide acetyltransferase); EAT10991.1 (COG0022 Pyruvate/2-oxoglutarate dehydrogenase complex, dehydrogenase (); pdhA (Putative pyruvate dehydrogenase E1 component, alpha subunit); oadG (Hypothetical protein); EAT11533.1 (Na+-transporting methylmalonyl-CoA/oxaloacetate decarboxylase, beta su); EAT12032.1 (Tartrate dehydratase alpha subunit/Fumarate hydratase class I, N-termi); ppc (Phosphoenolpyruvate carboxylase); EAT12211.1 (Fumarate hydratase); AceF (Pyruvate dehydrogenase complex dihydrolipoamide acetyltransferase); AceE (Pyruvate dehydrogenase complex, dehydrogenase (E1) component); EAT10802.1 (COG2224 Isocitrate lyase); sucD (Succinyl-CoA synthetase, alpha subunit); sucC (Succinyl-CoA synthetase, beta subunit); LpdA (COG1249 Pyruvate/2-oxoglutarate dehydrogenase complex, dihydrolipoamid); OdhB (2-oxoglutarate dehydrogenase, E2 component, dihydrolipoamide succinylt); EAT13606.1 (COG0567 2-oxoglutarate dehydrogenase complex, dehydrogenase (E1) compo); EAT13607.1 (COG0479 Succinate dehydrogenase/fumarate reductase, Fe-S protein subun); EAT13608.1 (COG1053 Succinate dehydrogenase/fumarate reductase, flavoprotein subun); SdhD (Succinate dehydrogenase, hydrophobic membrane anchor protein); SdhC (COG2009 Succinate dehydrogenase/fumarate reductase, cytochrome b subun); GltA (COG0372 Citrate synthase); EAT13811.1 (Aconitate hydratase); EAT13908.1 (COG1012 NAD-dependent aldehyde dehydrogenases); EAT13962.1 (Iron-dependent alcohol dehydrogenase of the multifunctional alcohol de); ackA (Acetate kinase); Pta (Phosphate acetyltransferase); EAT10751.1 (acetyl-CoA carboxylase); OadA-2 (COG5016 Pyruvate/oxaloacetate carboxyltransferase); mqo (Malate:quinone-oxidoreductase); EAT12642.1 (Zinc-containing alcohol dehydrogenase family protein); EAT11923.1 (Malic enzyme, NAD-binding protein); EAT11025.1 (COG1012 NAD-dependent aldehyde dehydrogenases); pckA (Phosphoenolpyruvate carboxykinase (ATP)); mqo-2 (Malate:quinone-oxidoreductase)
Citrate cycle (TCA cycle), and Decarboxylation-driven active transmembrane transporter activity: EAT10990.1 (Dihydrolipoamide acetyltransferase); EAT10991.1 (COG0022 Pyruvate/2-oxoglutarate dehydrogenase complex, dehydrogenase (); pdhA (Putative pyruvate dehydrogenase E1 component, alpha subunit); oadG (Hypothetical protein); EAT11533.1 (Na+-transporting methylmalonyl-CoA/oxaloacetate decarboxylase, beta su); EAT12032.1 (Tartrate dehydratase alpha subunit/Fumarate hydratase class I, N-termi); ppc (Phosphoenolpyruvate carboxylase); EAT12211.1 (Fumarate hydratase); AceF (Pyruvate dehydrogenase complex dihydrolipoamide acetyltransferase); AceE (Pyruvate dehydrogenase complex, dehydrogenase (E1) component); sucD (Succinyl-CoA synthetase, alpha subunit); sucC (Succinyl-CoA synthetase, beta subunit); LpdA (COG1249 Pyruvate/2-oxoglutarate dehydrogenase complex, dihydrolipoamid); OdhB (2-oxoglutarate dehydrogenase, E2 component, dihydrolipoamide succinylt); EAT13606.1 (COG0567 2-oxoglutarate dehydrogenase complex, dehydrogenase (E1) compo); EAT13607.1 (COG0479 Succinate dehydrogenase/fumarate reductase, Fe-S protein subun); EAT13608.1 (COG1053 Succinate dehydrogenase/fumarate reductase, flavoprotein subun); SdhD (Succinate dehydrogenase, hydrophobic membrane anchor protein); SdhC (COG2009 Succinate dehydrogenase/fumarate reductase, cytochrome b subun); GltA (COG0372 Citrate synthase); EAT13811.1 (Aconitate hydratase); EAT13908.1 (COG1012 NAD-dependent aldehyde dehydrogenases); EAT10751.1 (acetyl-CoA carboxylase); OadA-2 (COG5016 Pyruvate/oxaloacetate carboxyltransferase); mqo (Malate:quinone-oxidoreductase); EAT11923.1 (Malic enzyme, NAD-binding protein); EAT11025.1 (COG1012 NAD-dependent aldehyde dehydrogenases); pckA (Phosphoenolpyruvate carboxykinase (ATP)); mqo-2 (Malate:quinone-oxidoreductase)
Citrate cycle (TCA cycle): EAT10990.1 (Dihydrolipoamide acetyltransferase); EAT10991.1 (COG0022 Pyruvate/2-oxoglutarate dehydrogenase complex, dehydrogenase (); pdhA (Putative pyruvate dehydrogenase E1 component, alpha subunit); AceF (Pyruvate dehydrogenase complex dihydrolipoamide acetyltransferase); AceE (Pyruvate dehydrogenase complex, dehydrogenase (E1) component); sucD (Succinyl-CoA synthetase, alpha subunit); sucC (Succinyl-CoA synthetase, beta subunit); LpdA (COG1249 Pyruvate/2-oxoglutarate dehydrogenase complex, dihydrolipoamid); OdhB (2-oxoglutarate dehydrogenase, E2 component, dihydrolipoamide succinylt); EAT13606.1 (COG0567 2-oxoglutarate dehydrogenase complex, dehydrogenase (E1) compo); EAT13607.1 (COG0479 Succinate dehydrogenase/fumarate reductase, Fe-S protein subun); EAT13608.1 (COG1053 Succinate dehydrogenase/fumarate reductase, flavoprotein subun); SdhD (Succinate dehydrogenase, hydrophobic membrane anchor protein); SdhC (COG2009 Succinate dehydrogenase/fumarate reductase, cytochrome b subun); GltA (COG0372 Citrate synthase); EAT13811.1 (Aconitate hydratase); EAT13908.1 (COG1012 NAD-dependent aldehyde dehydrogenases); EAT11025.1 (COG1012 NAD-dependent aldehyde dehydrogenases)
CoA-ligase, and Succinate dehydrogenase activity: sucD (Succinyl-CoA synthetase, alpha subunit); sucC (Succinyl-CoA synthetase, beta subunit); EAT13607.1 (COG0479 Succinate dehydrogenase/fumarate reductase, Fe-S protein subun); EAT13608.1 (COG1053 Succinate dehydrogenase/fumarate reductase, flavoprotein subun); SdhD (Succinate dehydrogenase, hydrophobic membrane anchor protein); SdhC (COG2009 Succinate dehydrogenase/fumarate reductase, cytochrome b subun)
e3 binding domain, and Oxidoreductase activity, acting on the aldehyde or oxo group of donors, disulfide as acceptor: EAT10990.1 (Dihydrolipoamide acetyltransferase); EAT10991.1 (COG0022 Pyruvate/2-oxoglutarate dehydrogenase complex, dehydrogenase (); pdhA (Putative pyruvate dehydrogenase E1 component, alpha subunit); AceF (Pyruvate dehydrogenase complex dihydrolipoamide acetyltransferase); AceE (Pyruvate dehydrogenase complex, dehydrogenase (E1) component)
Pyruvate metabolism: oadG (Hypothetical protein); EAT11533.1 (Na+-transporting methylmalonyl-CoA/oxaloacetate decarboxylase, beta su); EAT12032.1 (Tartrate dehydratase alpha subunit/Fumarate hydratase class I, N-termi); ppc (Phosphoenolpyruvate carboxylase); EAT12211.1 (Fumarate hydratase); EAT10751.1 (acetyl-CoA carboxylase); OadA-2 (COG5016 Pyruvate/oxaloacetate carboxyltransferase); mqo (Malate:quinone-oxidoreductase); EAT11923.1 (Malic enzyme, NAD-binding protein); pckA (Phosphoenolpyruvate carboxykinase (ATP)); mqo-2 (Malate:quinone-oxidoreductase)
Phosphoenolpyruvate carboxykinase activity, and Decarboxylation-driven active transmembrane transporter activity: oadG (Hypothetical protein); EAT11533.1 (Na+-transporting methylmalonyl-CoA/oxaloacetate decarboxylase, beta su); ppc (Phosphoenolpyruvate carboxylase); EAT10751.1 (acetyl-CoA carboxylase); OadA-2 (COG5016 Pyruvate/oxaloacetate carboxyltransferase); pckA (Phosphoenolpyruvate carboxykinase (ATP))
Malate dehydrogenase activity, and Fumarate hydratase activity: EAT12032.1 (Tartrate dehydratase alpha subunit/Fumarate hydratase class I, N-termi); EAT12211.1 (Fumarate hydratase); mqo (Malate:quinone-oxidoreductase); EAT11923.1 (Malic enzyme, NAD-binding protein); mqo-2 (Malate:quinone-oxidoreductase)
Mixed, incl. acetyl-CoA metabolic process, and Oxidation: glcB (Malate synthase G); EAT10802.1 (COG2224 Isocitrate lyase); EAT13962.1 (Iron-dependent alcohol dehydrogenase of the multifunctional alcohol de); ackA (Acetate kinase); Pta (Phosphate acetyltransferase); EAT12642.1 (Zinc-containing alcohol dehydrogenase family protein)
Valine, leucine and isoleucine biosynthesis: EAT10993.1 (COG0334 Glutamate dehydrogenase/leucine dehydrogenase); EAT11564.1 (Acetolactate synthase, large subunit, biosynthetic type); IlvN (COG0440 Acetolactate synthase, small (regulatory) subunit); ilvD (COG0129 Dihydroxyacid dehydratase/phosphogluconate dehydratase); leuA (2-isopropylmalate synthase); leuB (3-isopropylmalate dehydrogenase); leuD (3-isopropylmalate dehydratase, small subunit); leuC (3-isopropylmalate dehydratase large subunit); leuA-2 (2-isopropylmalate synthase); ilvC (Ketol-acid reductoisomerase); EAT12462.1 (COG0115 Branched-chain amino acid aminotransferase/4-amino-4-deoxychor)
C5-Branched dibasic acid metabolism: EAT11564.1 (Acetolactate synthase, large subunit, biosynthetic type); IlvN (COG0440 Acetolactate synthase, small (regulatory) subunit); leuB (3-isopropylmalate dehydrogenase); leuD (3-isopropylmalate dehydratase, small subunit); leuC (3-isopropylmalate dehydratase large subunit); ilvC (Ketol-acid reductoisomerase)
2-isopropylmalate synthase activity, and Dehydratase family: EAT10993.1 (COG0334 Glutamate dehydrogenase/leucine dehydrogenase); ilvD (COG0129 Dihydroxyacid dehydratase/phosphogluconate dehydratase); leuA (2-isopropylmalate synthase); leuA-2 (2-isopropylmalate synthase); EAT12462.1 (COG0115 Branched-chain amino acid aminotransferase/4-amino-4-deoxychor)
Propanoate metabolism: PrpF (COG2828 Uncharacterized protein conserved in bacteria); AcnD (Aconitate hydratase); prpC (COG0372 Citrate synthase); prpB (PEP phosphonomutase and related enzyme); EAT12108.1 (COG1802 Transcriptional regulators)
Pentose phosphate pathway, and Glycolytic process: pgi (COG0166 Glucose-6-phosphate isomerase); EAT13240.1 (Glyceraldehyde-3-phosphate dehydrogenase, type I); EAT13341.1 (COG1070 Sugar (pentulose and hexulose) kinases); tal (Transaldolase); zwf (Glucose-6-phosphate 1-dehydrogenase); eno (Phosphopyruvate hydratase); tpiA (Triosephosphate isomerase); glmM (Phosphoglucosamine mutase); EAT11501.1 (COG1940 Transcriptional regulator/sugar kinase); Tkt (Transketolase); pgk (COG0126 3-phosphoglycerate kinase); EAT11397.1 (Fructose-bisphosphate aldolase); EAT11177.1 (COG0057 Glyceraldehyde-3-phosphate dehydrogenase/erythrose-4-phosphate); glmS (Glucosamine--fructose-6-phosphate aminotransferase, isomerizing); glmU (Glucosamine-1-phosphate acetyltransferase/N-acetylglucosamine-1-phosph); edd (6-phosphogluconate dehydratase); EAT13905.1 (COG0800 2-keto-3-deoxy-6-phosphogluconate aldolase); pgl (6-phosphogluconolactonase); fbp (Inositol phosphatase/fructose-1,6-bisphosphatase); Rpe (COG0036 Pentose-5-phosphate-3-epimerase); prs (Phosphoribosylpyrophosphate synthetase); EAT10892.1 (COG0524 Sugar kinases, ribokinase family); rpiA (Ribose 5-phosphate isomerase A); gpmI (2,3-bisphosphoglycerate-independent phosphoglycerate mutase)
